MapMan bin: Cell cycle organisation > mitosis and meiosis > meiotic recombination > meiotic crossover > class I interference-sensitive crossover pathway > SHOC1-PTD heterodimer > endonuclease component SHOC1/ZIP2
Species: Marchantia polymorpha
Database: MapMan bin assignment (PLAZA 5.0)
Identifier: 13.3.5.5.1.4.2
Parent bin: Cell cycle organisation > mitosis and meiosis > meiotic recombination > meiotic crossover > class I interference-sensitive crossover pathway > SHOC1-PTD heterodimer

Genes assigned to this bin (1):
- Mapoly0013s0198
